One subsystem of EMBL GEMs Methylobacter luteus IMV B 3098, a genome-scale metabolic model of Methylobacter luteus IMV B 3098: 10 reactions and 1 gene.
The model file names no subsystems; reactions are grouped by the subsystem or pathway that their identifiers have in BiGG, VMH, KEGG or MetaCyc, so a group may be only a fragment of its pathway.

1. 3 Hydroxyacyl ACPCoA Transacylase
   (R)-3-Hydroxydecanoyl-[acyl-carrier protein] + CoA <=> Acyl carrier protein + (R)-Hydroxydecanoyl-CoA  (cytosol)

2. 3 Hydroxyacyl ACPCoA Transacylase
   (R)-3-Hydroxydodecanoyl-[acyl-carrier protein] + CoA <=> Acyl carrier protein + (R)-3-Hydroxydodecanoyl-CoA  (cytosol)

3. 3 Hydroxyacyl ACPCoA Transacylase
   (R)-3-Hydroxytetradecanoyl-[acyl-carrier protein] + CoA <=> Acyl carrier protein + (R)-3-hydroxytetradecanoyl-coa  (cytosol)

4. 3 Hydroxyacyl ACPCoA Transacylase
   (R)-3-Hydroxyhexanoyl-[acyl-carrier protein] + CoA <=> Acyl carrier protein + (R)-Hydroxyhexanoyl-CoA  (cytosol)

5. 3 Hydroxyacyl ACPCoA Transacylase
   (R)-3-Hydroxyoctanoyl-[acyl-carrier protein] + CoA <=> Acyl carrier protein + (R)-Hydroxyoctanoyl-CoA  (cytosol)

6. 3R  3 Hydroxyacyl CoANADP oxidoreductase, EC 1.1.1.36
   3-Oxooctanoyl-CoA + H+ + NADPH <=> NADP+ + (R)-Hydroxyoctanoyl-CoA  (cytosol)
   Genes: WP_027157661.1

7. 3R  3 Hydroxyacyl CoANADP oxidoreductase, EC 1.1.1.36
   3-Oxohexanoyl-CoA + H+ + NADPH <=> NADP+ + (R)-Hydroxyhexanoyl-CoA  (cytosol)
   Genes: WP_027157661.1

8. 3R  3 Hydroxyacyl CoANADP oxidoreductase, EC 1.1.1.36
   3-Oxotetradecanoyl-CoA + H+ + NADPH <=> NADP+ + (R)-3-hydroxytetradecanoyl-coa  (cytosol)
   Genes: WP_027157661.1

9. R  Hydroxyacyl CoANADP oxidoreductase
   3-Oxododecanoyl-CoA + H+ + NADPH <=> NADP+ + (R)-3-Hydroxydodecanoyl-CoA  (cytosol)
   Genes: WP_027157661.1

10. 3R  3 Hydroxyacyl CoANADP oxidoreductase, EC 1.1.1.36
   3-Oxodecanoyl-CoA + H+ + NADPH <=> NADP+ + (R)-Hydroxydecanoyl-CoA  (cytosol)
   Genes: WP_027157661.1

Subsystem: PHAs Metabolism